Pathway: Glycolysis / Gluconeogenesis - Mycoplasma seminis
KEGG pathway mses00010
Organism: Mycoplasma seminis (Prokaryotes > Bacteria > Mycoplasmatota > Mycoplasma)
Derived from the reference map by orthology, which does not show that the pathway is active here.
Class: Metabolism > Carbohydrate metabolism

[Glycolysis, core module involving three-carbon compounds (module M00002, complete in this genome)]
1) Glycerone phosphate <=> D-Glyceraldehyde 3-phosphate. D-Glyceraldehyde 3-phosphate <=> Glycerone phosphate (R01015, EC 5.3.1.1). Catalysed by triosephosphate isomerase (TIM): tpiA (Q8852_03390).
2) D-Glyceraldehyde 3-phosphate <=> 3-Phospho-D-glyceroyl phosphate. D-Glyceraldehyde 3-phosphate + Orthophosphate + NAD+ <=> 3-Phospho-D-glyceroyl phosphate + NADH + H+ (R01061, EC 1.2.1.12). Catalysed by glyceraldehyde 3-phosphate dehydrogenase (phosphorylating): gap (Q8852_01835).
3) 3-Phospho-D-glyceroyl phosphate <=> 3-Phospho-D-glycerate. ATP + 3-Phospho-D-glycerate <=> ADP + 3-Phospho-D-glyceroyl phosphate (R01512, EC 2.7.2.3). Catalysed by phosphoglycerate kinase: Q8852_01710.
4) 3-Phospho-D-glycerate <=> 2-Phospho-D-glycerate. 2-Phospho-D-glycerate <=> 3-Phospho-D-glycerate (R01518, EC 5.4.2.12). Catalysed by 2,3-bisphosphoglycerate-independent phosphoglycerate mutase: gpmI (Q8852_02570).
5) 2-Phospho-D-glycerate <=> Phosphoenolpyruvate. 2-Phospho-D-glycerate <=> Phosphoenolpyruvate + H2O (R00658, EC 4.2.1.11). Catalysed by enolase 1/2/3: eno (Q8852_00200).
6) Phosphoenolpyruvate => Pyruvate. ATP + Pyruvate <=> ADP + Phosphoenolpyruvate (R00200, EC 2.7.1.40). Catalysed by pyruvate kinase: pyk (Q8852_04035).

[Glycolysis (Embden-Meyerhof pathway), glucose => pyruvate (module M00001, partly present)]
1) alpha-D-Glucose => alpha-D-Glucose 6-phosphate. Reaction R01786 or R02189 or R09085. No gene is listed for this step.
2) alpha-D-Glucose 6-phosphate <=> D-Fructose 6-phosphate (R13199, EC 5.3.1.9). Catalysed by glucose-6-phosphate isomerase: Q8852_01130, Q8852_01920.
3) D-Fructose 6-phosphate => D-Fructose 1,6-bisphosphate. Reaction R00756 or R05805. No gene is listed for this step.
4) D-Fructose 1,6-bisphosphate <=> Glycerone phosphate + D-Glyceraldehyde 3-phosphate (R01068, EC 4.1.2.13). Catalysed by fructose-bisphosphate aldolase, class II: fba (Q8852_00805).
5) Glycerone phosphate <=> D-Glyceraldehyde 3-phosphate. Reaction R01015 (tpiA), as in step 1 of module M00002.
6) D-Glyceraldehyde 3-phosphate <=> 3-Phospho-D-glyceroyl phosphate. Reaction R01061 (gap), as in step 2 of module M00002.
7) 3-Phospho-D-glyceroyl phosphate <=> 3-Phospho-D-glycerate. Reaction R01512 (Q8852_01710), as in step 3 of module M00002.
8) 3-Phospho-D-glycerate <=> 2-Phospho-D-glycerate. Reaction R01518 (gpmI), as in step 4 of module M00002.
9) 2-Phospho-D-glycerate <=> Phosphoenolpyruvate. Reaction R00658 (eno), as in step 5 of module M00002.
10) Phosphoenolpyruvate => Pyruvate. Reaction R00200 (pyk), as in step 6 of module M00002.

[Further reactions]
alpha-D-Glucose 6-phosphate <=> beta-D-Glucose 6-phosphate (R02739, EC 5.3.1.9). Catalysed by glucose-6-phosphate isomerase: Q8852_01130, Q8852_01920.
alpha-D-Glucose 6-phosphate <=> beta-D-Fructose 6-phosphate (R02740, EC 5.3.1.9). Catalysed by glucose-6-phosphate isomerase: Q8852_01130, Q8852_01920.
Acetaldehyde <=> Acetate. Acetaldehyde + NAD+ + H2O <=> Acetate + NADH + H+ (R00710, EC 1.2.1.3). Catalysed by aldehyde dehydrogenase (NAD+): Q8852_03795.

[Modules complete in this genome]
Glycolysis, core module involving three-carbon compounds (M00002)
